Type II secretion/Type IV pili in Candidatus Bathyarchaeota archaeon

Genome GCA_020341775.1 (Other_Archaea); 1 of 27 orthologous groups present.

- GspD, Type II/type III secretion systems/type IV pilus secretin GspD/PulD/PilQ/YscC/InvG/EscC/HrcC,GspD/ SctC family (COG1450): JSW72_05745 (UCB59639.1, 357 aa)
Not found in this genome: EpsS (COG6003), FimT (COG4970), GspC (COG3031), GspE (COG2804), GspF (COG1459), GspL (COG4972), GspM (COG3166), GspN (COG6001), GspO (COG1989), GspO (COG2165), GspS (COG6002), ComE (COG4796), PulJ (COG4795), PilO (COG3167), FimV (COG3170), PilA (COG4969), PilE (COG4968), PilF (COG3063), PilJ (COG6004), PilT (COG2805), PilV (COG4967), PilW (COG4966), PilX (COG4726), PilY1 (COG3419), PilX2 (COG6006), PilY2 (COG6005)
